EMBL GEMs Actinomadura mexicana DSM 44485: Histidine metabolism
Organism: Actinomadura mexicana DSM 44485
17 reactions and 21 genes.
The model file names no subsystems; reactions are grouped by the subsystem or pathway that their identifiers have in BiGG, VMH, KEGG or MetaCyc, so a group may be only a fragment of its pathway.

reaction | equation | compartment | EC | gene rule | PMID
ALLTAHr: Allantoate amidinohydrolase  reversible | Allantoate + H2O <-> (-)-Ureidoglycolate + Urea | cytosol | 3.5.3.4 | WP_089314237.1 or WP_089314272.1 | -
PRPPS: Phosphoribosylpyrophosphate synthetase | ATP + Alpha-D-Ribose 5-phosphate <-> AMP + H+ + 5-Phospho-alpha-D-ribose 1-diphosphate | cytosol | 2.7.6.1 | WP_089311341.1 | -
ATPPRT: ATP phosphoribosyltransferase | ATP + 5-Phospho-alpha-D-ribose 1-diphosphate -> Diphosphate + 1-(5-Phosphoribosyl)-ATP | cytosol | 2.4.2.17 | WP_089312365.1 | -
PRATPP: Phosphoribosyl-ATP pyrophosphatase | H2O + 1-(5-Phosphoribosyl)-ATP -> H+ + Diphosphate + 1-(5-Phosphoribosyl)-AMP | cytosol | 3.6.1.31 | - | -
PRAMPC: Phosphoribosyl-AMP cyclohydrolase | H2O + 1-(5-Phosphoribosyl)-AMP -> 1-(5-Phosphoribosyl)-5-[(5-phosphoribosylamino)methylideneamino]imidazole-4-carboxamide | cytosol | 3.5.4.19 | WP_089310908.1 | -
PRMICI: 1-(5-phosphoribosyl)-5-[(5-phosphoribosylamino)methylideneamino)imidazole-4-carboxamide isomerase | 1-(5-Phosphoribosyl)-5-[(5-phosphoribosylamino)methylideneamino]imidazole-4-carboxamide <-> 5-[(5-phospho-1-deoxyribulos-1-ylamino)methylideneamino]-1-(5-phosphoribosyl)imidazole-4-carboxamide | cytosol | 5.3.1.16 | WP_089312278.1 | -
IG3PS: Imidazole-glycerol-3-phosphate synthase | L-Glutamine + 5-[(5-phospho-1-deoxyribulos-1-ylamino)methylideneamino]-1-(5-phosphoribosyl)imidazole-4-carboxamide -> 5-Amino-1-(5-Phospho-D-ribosyl)imidazole-4-carboxamide + D-erythro-1-(Imidazol-4-yl)glycerol 3-phosphate + L-Glutamate + H+ | cytosol | 4.1.3.- | WP_089312277.1 | -
IGPDH: Imidazoleglycerol-phosphate dehydratase | D-erythro-1-(Imidazol-4-yl)glycerol 3-phosphate -> H2O + 3-(Imidazol-4-yl)-2-oxopropyl phosphate | cytosol | 4.2.1.19 | WP_089312279.1 | -
HSTPT: Histidinol-phosphate transaminase | L-Glutamate + 3-(Imidazol-4-yl)-2-oxopropyl phosphate -> 2-Oxoglutarate + L-Histidinol phosphate | cytosol | 2.6.1.9 | WP_089309636.1 or WP_089312280.1 or WP_089314417.1 or WP_089316496.1 | -
HISTP: Histidinol-phosphatase | H2O + L-Histidinol phosphate -> L-Histidinol + Phosphate | cytosol | 3.1.3.15 | WP_089311599.1 or WP_089315590.1 | -
HISTD: Histidinol dehydrogenase | H2O + L-Histidinol + 2 NAD+ -> 3 H+ + L-Histidine + 2 NADH | cytosol | 1.1.1.23 | WP_089309695.1 or WP_089312281.1 | -
HISDr: Histidase r | L-Histidine -> Ammonium + Urocanate | cytosol | 4.3.1.3 | WP_089314239.1 | -
URCN: Urocanase | H2O + Urocanate -> 4-Imidazolone-5-propanoate | cytosol | 4.2.1.49 | WP_089314238.1 | -
IZPN: Imidazolonepropionase | H2O + 4-Imidazolone-5-propanoate -> H+ + N-Formimidoyl-L-glutamate | cytosol | 3.5.2.7 | WP_089312715.1 or WP_089314235.1 | -
FGLU: Formimidoylglutamase | H+ + H2O + N-Formimidoyl-L-glutamate -> L-Glutamate + Formamide | cytosol | 3.5.3.8 | - | -
FORGLUIH | 2 H+ + H2O + N-Formimidoyl-L-glutamate -> Ammonia + N-Formyl-L-glutamate | cytosol | 3.5.3.13 | WP_089314236.1 | -
NFORGLUAH: N-Formyl-L-glutamate amidohydrolase | H2O + N-Formyl-L-glutamate -> Formate + L-Glutamate + 2 H+ | cytosol | 3.5.1.68 | - | -

Genes: WP_089314237.1, WP_089314272.1, WP_089312365.1, WP_089314236.1, WP_089314239.1, WP_089309695.1, WP_089312281.1, WP_089311599.1, WP_089315590.1, WP_089309636.1, WP_089312280.1, WP_089314417.1, WP_089316496.1, WP_089312277.1, WP_089312279.1, WP_089312715.1, WP_089314235.1, WP_089310908.1, WP_089312278.1, WP_089311341.1, WP_089314238.1